MapMan bin: RNA processing > pre-mRNA splicing > spliceosome assembly and disassembly > RNA helicase activities > RNA helicase (Prp16)
Species: Spirodela polyrhiza
Database: MapMan bin assignment (PLAZA 5.0)
Identifier: 16.2.7.1.6
Parent bin: RNA processing > pre-mRNA splicing > spliceosome assembly and disassembly > RNA helicase activities

Genes assigned to this bin (1):
- Spipo3G0092200
